Organism: Oceanithermus profundus DSM 14977, genome GCF_000183745.1 (Deinococcota); 1 of 33 orthologous groups of one pathway present.

- RPL43A, Ribosomal protein L37AE/L43A (COG1997): OCEPR_RS11415 (WP_013449695.1, 927 aa)
Not found in this genome: Rpl7Ae (COG1358), RPP1A (COG2058), RPL13 (COG4352), RPL14A (COG2163), RPL15A (COG1632), RPL18A (COG1727), RPL19A (COG2147), RPL20A (COG2157), RPL21A (COG2139), RPL24A (COG2075), RPL30E (COG1911), RPL31A (COG2097), Rpl32e (COG1717), RPL34A (COG2174), Rpl35A (COG2451), RPL37A (COG2126), RPL39 (COG2167), RPL40A (COG1552), RPL42A (COG1631), RPS3A (COG1890), RPS4A (COG1471), RPS6A (COG2125), RPS8A (COG2007), RPS17A (COG1383), RPS19A (COG2238), RPS24A (COG2004), RPS25 (COG4901), RPS26B (COG4830), RPS27ae (COG1998), RPS27A (COG2051), RPS28A (COG2053), RPS30 (COG4919)

Pathway or system: Archaeal ribosomal proteins.
